# Cornified envelope formation - Diabrotica virgifera virgifera (western corn rootworm)
KEGG pathway dvv04382
Organism: Diabrotica virgifera virgifera (western corn rootworm) (Eukaryotes > Animals > Insects > Coleoptera)
Projected from a reference pathway through KEGG orthologs, so not all of it need apply to this organism.
Class: Organismal Systems > Development and regeneration

[Genes]
- pyd (114336287): tight junction protein ZO-2 isoform X1 [K05701]
- shot (114327522): uncharacterized protein LOC114327522 isoform X20 [K10382]
- LanA (114329586): laminin subunit alpha [K06240]
- 114326360: collagen alpha-5(IV) chain-like [K06237]
- 114330643: kazrin isoform X1 [K28344]
- 114324609: annulin [K05619; EC 2.3.2.13]
- 114324610: hemocyte protein-glutamine gamma-glutamyltransferase-like [K05619; EC 2.3.2.13]
- 114344285: hemocyte protein-glutamine gamma-glutamyltransferase [K05619; EC 2.3.2.13]
- 114325898: elongation of very long chain fatty acids protein 4-like [K10249; EC 2.3.1.199]
- 114336231: elongation of very long chain fatty acids protein AAEL008004-like [K10249; EC 2.3.1.199]
- 114332567: long-chain fatty acid transport protein 4 [K08745; EC 6.2.1.-]
- 126892039: long-chain fatty acid transport protein 4-like [K08745; EC 6.2.1.-]
- 114336013: serine palmitoyltransferase 2-like isoform X1 [K00654; EC 2.3.1.50]
- 114336423: serine palmitoyltransferase 2 [K00654; EC 2.3.1.50]
- Spt-I (126879486): serine palmitoyltransferase 1 [K00654; EC 2.3.1.50]
- 126884443: serine palmitoyltransferase 2-like [K00654; EC 2.3.1.50]
- 126893451: 3-ketodihydrosphingosine reductase [K04708; EC 1.1.1.102]
- 114333918: ceramide glucosyltransferase-B [K00720; EC 2.4.1.80]
- 114326283: lysosomal acid glucosylceramidase [K01201; EC 3.2.1.45]
- 114331529: putative glucosylceramidase 3 [K01201; EC 3.2.1.45]
- 114333882: lysosomal acid glucosylceramidase isoform X1 [K01201; EC 3.2.1.45]
- 114333883: lysosomal acid glucosylceramidase-like [K01201; EC 3.2.1.45]
- 114347524: lysosomal acid glucosylceramidase [K01201; EC 3.2.1.45]
- 126886789: lysosomal acid glucosylceramidase-like [K01201; EC 3.2.1.45]
- 126886790: putative glucosylceramidase 3 [K01201; EC 3.2.1.45]
- 126886791: lysosomal acid glucosylceramidase-like [K01201; EC 3.2.1.45]
- 126886792: putative glucosylceramidase 4 [K01201; EC 3.2.1.45]
- 126879449: non-lysosomal glucosylceramidase [K17108; EC 3.2.1.45]
- mts (114342112): serine/threonine-protein phosphatase 2A catalytic subunit beta isoform [K04382; EC 3.1.3.16]
- 114332428: serine/threonine-protein phosphatase 2A 65 kDa regulatory subunit A alpha isoform [K03456]
- Pp2A-29B (114337178): serine/threonine-protein phosphatase 2A 65 kDa regulatory subunit A alpha isoform isoform X1 [K03456]
- tws (114330618): protein phosphatase PP2A 55 kDa regulatory subunit isoform X1 [K04354]
- 114324670: serine/threonine-protein phosphatase 2A regulatory subunit B'' subunit gamma [K11583]
- 114339183: serine/threonine-protein phosphatase 2A regulatory subunit B'' subunit alpha-like isoform X3 [K11583]
- wdb (114328533): serine/threonine-protein phosphatase 2A 56 kDa regulatory subunit epsilon isoform isoform X1 [K11584]
- wrd (126883257): serine/threonine-protein phosphatase 2A 56 kDa regulatory subunit gamma isoform isoform X1 [K11584]
- 126893266: furin-like protease 1 isoform X1 [K01349; EC 3.4.21.75]
- 114332162: serine proteinase stubble [K08664; EC 3.4.21.-]
- 126882292: bleomycin hydrolase [K01372; EC 3.4.22.40]
